A KEGG organism pathway
Organism: Janthinobacterium aestuarii (Prokaryotes > Bacteria > Betaproteobacteria > Janthinobacterium)
Derived from the reference map by orthology, which does not show that the pathway is active here.
Only part of this genome's gene assignments is listed here.

Reaction sequence 1 (genes listed for only part of it):
1. Catechol => cis,cis-Muconate. Reaction R00817.
2. cis,cis-Muconate <=> (S)-5-Oxo-2,5-dihydrofuran-2-acetate. Reaction R06989.
3. (S)-5-Oxo-2,5-dihydrofuran-2-acetate <=> 2-Oxo-2,3-dihydrofuran-5-acetate (R06990, EC 5.3.3.4). Catalysed by muconolactone D-isomerase: catC (OPV09_06585).
4. 2-Oxo-2,3-dihydrofuran-5-acetate => 3-Oxoadipate. 2-Oxo-2,3-dihydrofuran-5-acetate + H2O <=> 3-Oxoadipate (R02991, EC 3.1.1.24). Catalysed by 3-oxoadipate enol-lactonase: OPV09_07140.

Further reactions:
* Cyclohexane-1-carboxylate => trans-4-Hydroxycyclohexanecarboxylate. Cyclohexane-1-carboxylate + 2 Reduced ferredoxin + Oxygen + 2 H+ <=> trans-4-Hydroxycyclohexanecarboxylate + 2 Oxidized ferredoxin + H2O (R13327, EC 1.14.15.40). Catalysed by ferredoxin, 2Fe-2S: fdx (OPV09_14965), fdx (OPV09_21260).
* 3-Oxoadipyl-CoA => Succinyl-CoA + Acetyl-CoA. Succinyl-CoA + Acetyl-CoA <=> CoA + 3-Oxoadipyl-CoA (R00829, EC 2.3.1.174). Catalysed by 3-oxoadipyl-CoA thiolase: pcaF (OPV09_25445), pcaF (OPV09_26340).
* (S)-3-Hydroxybutanoyl-CoA => Acetoacetyl-CoA. (S)-3-Hydroxybutanoyl-CoA + NADP+ <=> Acetoacetyl-CoA + NADPH + H+ (R01976, EC 1.1.1.157). Catalysed by 3-hydroxybutyryl-CoA dehydrogenase: paaH (OPV09_26355).
* Acetoacetyl-CoA => Acetyl-CoA. 2 Acetyl-CoA <=> CoA + Acetoacetyl-CoA (R00238, EC 2.3.1.9). Catalysed by acetyl-CoA C-acetyltransferase: OPV09_00740.

Name of this pathway: Benzoate degradation - Janthinobacterium aestuarii
KEGG pathway jae00362
Class: Metabolism > Xenobiotics biodegradation and metabolism
